Pathway: Fatty acid elongation - Bombus bifarius (two-form bumblebee)
KEGG pathway bbif00062
Organism: Bombus bifarius (two-form bumblebee) (Eukaryotes > Animals > Insects > Hymenoptera)
Genes are placed on KEGG's reference pathway by orthology. The organism may not use every step.
Class: Metabolism > Lipid metabolism

Fatty acid elongation in mitochondria (module M00085, complete in this genome):
1. Acyl-CoA + Acetyl-CoA => 3-Oxoacyl-CoA. Acyl-CoA + Acetyl-CoA <=> CoA + 3-Oxoacyl-CoA (R00391, EC 2.3.1.16). Catalysed by acetyl-CoA acyltransferase 2: yip2 (117209566); acetyl-CoA acyltransferase: Mtpbeta (117208946).
2. 3-Oxoacyl-CoA <=> (3S)-3-Hydroxyacyl-CoA. (3S)-3-Hydroxyacyl-CoA + NAD+ <=> 3-Oxoacyl-CoA + NADH + H+ (R01778, EC 1.1.1.211). Catalysed by enoyl-CoA hydratase / long-chain 3-hydroxyacyl-CoA dehydrogenase: Mtpalpha (117206238).
3. (3S)-3-Hydroxyacyl-CoA <=> trans-2,3-Dehydroacyl-CoA. (3S)-3-Hydroxyacyl-CoA <=> trans-2,3-Dehydroacyl-CoA + H2O (R02685, EC 4.2.1.17). Catalysed by enoyl-CoA hydratase: Echs1 (117216927); enoyl-CoA hydratase / long-chain 3-hydroxyacyl-CoA dehydrogenase: Mtpalpha.
4. trans-2,3-Dehydroacyl-CoA => Acyl-CoA. Acyl-CoA + NADP+ <=> trans-2,3-Dehydroacyl-CoA + NADPH + H+ (R07162, EC 1.3.1.38). Catalysed by mitochondrial enoyl-[acyl-carrier protein] reductase / trans-2-enoyl-CoA reductase: 117208489.
5. From the substrate of step 1: Butanoyl-CoA + Acetyl-CoA => 3-Oxohexanoyl-CoA. Acetyl-CoA + Butanoyl-CoA <=> CoA + 3-Oxohexanoyl-CoA (R01177, EC 2.3.1.16). Catalysed by acetyl-CoA acyltransferase 2: yip2; acetyl-CoA acyltransferase: Mtpbeta.
6. 3-Oxohexanoyl-CoA <=> (S)-Hydroxyhexanoyl-CoA. (S)-Hydroxyhexanoyl-CoA + NAD+ <=> 3-Oxohexanoyl-CoA + NADH + H+ (R04748, EC 1.1.1.211). Catalysed by enoyl-CoA hydratase / long-chain 3-hydroxyacyl-CoA dehydrogenase: Mtpalpha.
7. (S)-Hydroxyhexanoyl-CoA <=> trans-Hex-2-enoyl-CoA. (S)-Hydroxyhexanoyl-CoA <=> trans-Hex-2-enoyl-CoA + H2O (R04749, EC 4.2.1.17). Catalysed by enoyl-CoA hydratase: Echs1; enoyl-CoA hydratase / long-chain 3-hydroxyacyl-CoA dehydrogenase: Mtpalpha.
8. trans-Hex-2-enoyl-CoA => Hexanoyl-CoA. trans-Hex-2-enoyl-CoA + NADPH + H+ <=> Hexanoyl-CoA + NADP+ (R06985, EC 1.3.1.38). Catalysed by mitochondrial enoyl-[acyl-carrier protein] reductase / trans-2-enoyl-CoA reductase: 117208489.
9. Hexanoyl-CoA + Acetyl-CoA => 3-Oxooctanoyl-CoA. Hexanoyl-CoA + Acetyl-CoA <=> CoA + 3-Oxooctanoyl-CoA (R04747, EC 2.3.1.16). Catalysed by acetyl-CoA acyltransferase 2: yip2; acetyl-CoA acyltransferase: Mtpbeta.
10. 3-Oxooctanoyl-CoA <=> (S)-3-Hydroxyoctanoyl-CoA. (S)-3-Hydroxyoctanoyl-CoA + NAD+ <=> 3-Oxooctanoyl-CoA + NADH + H+ (R04745, EC 1.1.1.211). Catalysed by enoyl-CoA hydratase / long-chain 3-hydroxyacyl-CoA dehydrogenase: Mtpalpha.
11. (S)-3-Hydroxyoctanoyl-CoA <=> trans-Oct-2-enoyl-CoA. (S)-3-Hydroxyoctanoyl-CoA <=> trans-Oct-2-enoyl-CoA + H2O (R04746, EC 4.2.1.17). Catalysed by enoyl-CoA hydratase: Echs1; enoyl-CoA hydratase / long-chain 3-hydroxyacyl-CoA dehydrogenase: Mtpalpha.
12. trans-Oct-2-enoyl-CoA => Octanoyl-CoA. Octanoyl-CoA + NADP+ <=> trans-Oct-2-enoyl-CoA + NADPH + H+ (R03776, EC 1.3.1.38). Catalysed by mitochondrial enoyl-[acyl-carrier protein] reductase / trans-2-enoyl-CoA reductase: 117208489.
13. Octanoyl-CoA + Acetyl-CoA => 3-Oxodecanoyl-CoA. Octanoyl-CoA + Acetyl-CoA <=> CoA + 3-Oxodecanoyl-CoA (R03778, EC 2.3.1.16). Catalysed by acetyl-CoA acyltransferase 2: yip2; acetyl-CoA acyltransferase: Mtpbeta.
14. 3-Oxodecanoyl-CoA <=> (S)-Hydroxydecanoyl-CoA. (S)-Hydroxydecanoyl-CoA + NAD+ <=> 3-Oxodecanoyl-CoA + NADH + H+ (R04743, EC 1.1.1.211). Catalysed by enoyl-CoA hydratase / long-chain 3-hydroxyacyl-CoA dehydrogenase: Mtpalpha.
15. (S)-Hydroxydecanoyl-CoA <=> trans-Dec-2-enoyl-CoA. (S)-Hydroxydecanoyl-CoA <=> trans-Dec-2-enoyl-CoA + H2O (R04744, EC 4.2.1.17). Catalysed by enoyl-CoA hydratase: Echs1; enoyl-CoA hydratase / long-chain 3-hydroxyacyl-CoA dehydrogenase: Mtpalpha.
16. trans-Dec-2-enoyl-CoA => Decanoyl-CoA. Decanoyl-CoA + NADP+ <=> trans-Dec-2-enoyl-CoA + NADPH + H+ (R04753, EC 1.3.1.38). Catalysed by mitochondrial enoyl-[acyl-carrier protein] reductase / trans-2-enoyl-CoA reductase: 117208489.
17. Decanoyl-CoA + Acetyl-CoA => 3-Oxododecanoyl-CoA. Decanoyl-CoA + Acetyl-CoA <=> CoA + 3-Oxododecanoyl-CoA (R04742, EC 2.3.1.16). Catalysed by acetyl-CoA acyltransferase 2: yip2; acetyl-CoA acyltransferase: Mtpbeta.
18. 3-Oxododecanoyl-CoA <=> (S)-3-Hydroxydodecanoyl-CoA. (S)-3-Hydroxydodecanoyl-CoA + NAD+ <=> 3-Oxododecanoyl-CoA + NADH + H+ (R04741, EC 1.1.1.211). Catalysed by enoyl-CoA hydratase / long-chain 3-hydroxyacyl-CoA dehydrogenase: Mtpalpha.
19. (S)-3-Hydroxydodecanoyl-CoA <=> 2-trans-Dodecenoyl-CoA. (S)-3-Hydroxydodecanoyl-CoA <=> 2-trans-Dodecenoyl-CoA + H2O (R04170, EC 4.2.1.17). Catalysed by enoyl-CoA hydratase: Echs1; enoyl-CoA hydratase / long-chain 3-hydroxyacyl-CoA dehydrogenase: Mtpalpha.
20. 2-trans-Dodecenoyl-CoA => Lauroyl-CoA. Lauroyl-CoA + NADP+ <=> 2-trans-Dodecenoyl-CoA + NADPH + H+ (R03856, EC 1.3.1.38). Catalysed by mitochondrial enoyl-[acyl-carrier protein] reductase / trans-2-enoyl-CoA reductase: 117208489.
21. Lauroyl-CoA + Acetyl-CoA => 3-Oxotetradecanoyl-CoA. Lauroyl-CoA + Acetyl-CoA <=> CoA + 3-Oxotetradecanoyl-CoA (R03858, EC 2.3.1.16). Catalysed by acetyl-CoA acyltransferase 2: yip2; acetyl-CoA acyltransferase: Mtpbeta.
22. 3-Oxotetradecanoyl-CoA <=> (S)-3-Hydroxytetradecanoyl-CoA. (S)-3-Hydroxytetradecanoyl-CoA + NAD+ <=> 3-Oxotetradecanoyl-CoA + NADH (R04739, EC 1.1.1.211). Catalysed by enoyl-CoA hydratase / long-chain 3-hydroxyacyl-CoA dehydrogenase: Mtpalpha.
23. (S)-3-Hydroxytetradecanoyl-CoA <=> trans-Tetradec-2-enoyl-CoA. (S)-3-Hydroxytetradecanoyl-CoA <=> trans-Tetradec-2-enoyl-CoA + H2O (R04740, EC 4.2.1.17). Catalysed by enoyl-CoA hydratase: Echs1; enoyl-CoA hydratase / long-chain 3-hydroxyacyl-CoA dehydrogenase: Mtpalpha.
24. trans-Tetradec-2-enoyl-CoA => Tetradecanoyl-CoA. Tetradecanoyl-CoA + NADP+ <=> trans-Tetradec-2-enoyl-CoA + NADPH + H+ (R03989, EC 1.3.1.38). Catalysed by mitochondrial enoyl-[acyl-carrier protein] reductase / trans-2-enoyl-CoA reductase: 117208489.
25. Tetradecanoyl-CoA + Acetyl-CoA => 3-Oxopalmitoyl-CoA. Tetradecanoyl-CoA + Acetyl-CoA <=> CoA + 3-Oxopalmitoyl-CoA (R03991, EC 2.3.1.16). Catalysed by acetyl-CoA acyltransferase 2: yip2; acetyl-CoA acyltransferase: Mtpbeta.
26. 3-Oxopalmitoyl-CoA <=> (S)-3-Hydroxyhexadecanoyl-CoA. (S)-3-Hydroxyhexadecanoyl-CoA + NAD+ <=> 3-Oxopalmitoyl-CoA + NADH + H+ (R04737, EC 1.1.1.211). Catalysed by enoyl-CoA hydratase / long-chain 3-hydroxyacyl-CoA dehydrogenase: Mtpalpha.
27. (S)-3-Hydroxyhexadecanoyl-CoA <=> trans-Hexadec-2-enoyl-CoA. (S)-3-Hydroxyhexadecanoyl-CoA <=> trans-Hexadec-2-enoyl-CoA + H2O (R04738, EC 4.2.1.17). Catalysed by enoyl-CoA hydratase: Echs1; enoyl-CoA hydratase / long-chain 3-hydroxyacyl-CoA dehydrogenase: Mtpalpha.
28. trans-Hexadec-2-enoyl-CoA => Palmitoyl-CoA. Palmitoyl-CoA + NADP+ <=> trans-Hexadec-2-enoyl-CoA + NADPH + H+ (R01278, EC 1.3.1.38). Catalysed by mitochondrial enoyl-[acyl-carrier protein] reductase / trans-2-enoyl-CoA reductase: 117208489.

Further reactions:
- Palmitoyl-CoA => Hexadecanoic acid. Palmitoyl-CoA + H2O <=> CoA + Hexadecanoic acid (R01274, EC 3.1.2.22). Catalysed by palmitoyl-protein thioesterase: Ppt1 (117213215), Ppt2 (117216589).
- Malonyl-CoA + Very-long-chain acyl-CoA => Very-long-chain 3-oxoacyl-CoA. Very-long-chain acyl-CoA + Malonyl-CoA <=> Very-long-chain 3-oxoacyl-CoA + CO2 + CoA (R10825, EC 2.3.1.199). Catalysed by elongation of very long chain fatty acids protein 6: 117213016, 117213893, 117215934, 117208422, 117208431, 117208462, 117216915, 117217017, 117217033, 117217034, 117217082, 117212922, 117212949; elongation of very long chain fatty acids protein 4: 117213757; elongation of very long chain fatty acids protein 7: 117208215, 117208286, 117214169, 117208259.
- Very-long-chain 3-oxoacyl-CoA => Very-long-chain (3R)-3-hydroxyacyl-CoA. Very-long-chain (3R)-3-hydroxyacyl-CoA + NADP+ <=> Very-long-chain 3-oxoacyl-CoA + NADPH + H+ (R10826, EC 1.1.1.330). Catalysed by 17beta-estradiol 17-dehydrogenase / very-long-chain 3-oxoacyl-CoA reductase: 117209035, 117212726.
- Very-long-chain (3R)-3-hydroxyacyl-CoA => Very-long-chain trans-2,3-dehydroacyl-CoA. Very-long-chain (3R)-3-hydroxyacyl-CoA <=> Very-long-chain trans-2,3-dehydroacyl-CoA + H2O (R10827, EC 4.2.1.134). Catalysed by very-long-chain (3R)-3-hydroxyacyl-CoA dehydratase: Hacd2 (117208870), Hacd1 (117205208).
- Very-long-chain trans-2,3-dehydroacyl-CoA => Long-chain acyl-CoA. Very-long-chain acyl-CoA + NADP+ <=> Very-long-chain trans-2,3-dehydroacyl-CoA + NADPH + H+ (R10828, EC 1.3.1.93). Catalysed by very-long-chain enoyl-CoA reductase: Sc2 (117205321).

Compounds on the reference map, across all species:
Acetyl-CoA; Acyl-CoA; Malonyl-CoA; Butanoyl-CoA; Palmitoyl-CoA; Fatty acid; Hexadecanoic acid; 3-Oxoacyl-CoA; 2,3-Dehydroacyl-CoA; Long-chain fatty acid; (3S)-3-Hydroxyacyl-CoA; trans-2,3-Dehydroacyl-CoA; Lauroyl-CoA; Octanoyl-CoA; Tetradecanoyl-CoA; Long-chain acyl-CoA; 2-trans-Dodecenoyl-CoA; (S)-3-Hydroxyhexadecanoyl-CoA; 3-Oxopalmitoyl-CoA; (S)-3-Hydroxytetradecanoyl-CoA; 3-Oxotetradecanoyl-CoA; (S)-3-Hydroxydodecanoyl-CoA; 3-Oxododecanoyl-CoA; (S)-Hydroxydecanoyl-CoA; 3-Oxodecanoyl-CoA; (S)-3-Hydroxyoctanoyl-CoA; 3-Oxooctanoyl-CoA; (S)-Hydroxyhexanoyl-CoA; 3-Oxohexanoyl-CoA; Hexanoyl-CoA; trans-Hex-2-enoyl-CoA; trans-Hexadec-2-enoyl-CoA; trans-Tetradec-2-enoyl-CoA; Decanoyl-CoA; trans-Dec-2-enoyl-CoA; trans-Oct-2-enoyl-CoA; Very-long-chain acyl-CoA; Very-long-chain 3-oxoacyl-CoA; Very-long-chain (3R)-3-hydroxyacyl-CoA; Very-long-chain trans-2,3-dehydroacyl-CoA

Modules complete in this genome:
- Fatty acid elongation in endoplasmic reticulum (M00415)
- Fatty acid elongation in mitochondria (M00085)

Related pathways:
- Fatty acid degradation
